# RNA biosynthesis > RNA polymerase II-dependent transcription > transcription elongation > regulatory protein (MINIYO)

Organism: Schrenkiella parvula
Source: MapMan bin assignment (PLAZA 5.0)

Genes assigned to this bin (1):
- Sp7g37340

Identifier: 15.3.5.5
Parent bin: RNA biosynthesis > RNA polymerase II-dependent transcription > transcription elongation
